MapMan bin: Coenzyme metabolism > prenylquinone biosynthesis > plastoquinone biosynthesis > MSBQ-methyltransferase (APG1)
Species: Setaria italica
Database: MapMan bin assignment (PLAZA 5.0)
Identifier: 7.8.4.2
Parent bin: Coenzyme metabolism > prenylquinone biosynthesis > plastoquinone biosynthesis

Genes assigned to this bin (1):
- Seita.3G392700
